Folate biosynthesis in Paraurantiacibacter namhicola JCM 16345

Genome GCF_001687545.1 (Alphaproteobacteria); 6 of 9 orthologous groups present.

- FolE, GTP cyclohydrolase I (COG0302; EC 3.5.4.16): A6F65_RS09315 (WP_067788086.1, 202 aa)
- FolB, Dihydroneopterin aldolase (COG1539; EC 4.1.2.25): A6F65_RS00710 (WP_067784679.1, 118 aa), A6F65_RS05450 (WP_067786638.1, 123 aa)
- FolK, 7,8-dihydro-6-hydroxymethylpterin-pyrophosphokinase (COG0801; EC 2.7.6.3): A6F65_RS03940 (WP_067786169.1, 167 aa)
- FolP, Dihydropteroate synthase (COG0294; EC 2.5.1.15): A6F65_RS05910 (WP_067786794.1, 375 aa)
- FolC, Folylpolyglutamate synthase/Dihydrofolate synthase (COG0285; EC 6.3.2.12;EC 6.3.2.17): A6F65_RS06990 (WP_067787175.1, 444 aa)
- FolA, Dihydrofolate reductase (COG0262; EC 1.5.1.3): A6F65_RS01695 (WP_067785208.1, 162 aa)
Not found in this genome: FolE2 (COG1469), NIF3 (COG0327), PhoA (COG1785)
